Propanoyl-CoA degradation in Zalophus californianus

Class: Metabolic intermediate metabolism. Proteins placed by automatic annotation (unreviewed entries).

Sub-pathway: succinyl-CoA from propanoyl-CoA
Step 1 of 3: propionyl-CoA carboxylase (EC 6.4.1.3). Genes: PCCA (A0A6P9FK50)
  propanoyl-CoA + hydrogencarbonate + ATP = (S)-methylmalonyl-CoA + ADP + phosphate + H(+) [RHEA:23720]
Step 1 of 3: propionyl-CoA carboxylase (EC 6.4.1.3). Genes: PCCA (A0A6J2CJL5)
  propanoyl-CoA + hydrogencarbonate + ATP = (S)-methylmalonyl-CoA + ADP + phosphate + H(+) [RHEA:23720]
  butanoyl-CoA + hydrogencarbonate + ATP = (2S)-ethylmalonyl-CoA + ADP + phosphate + H(+) [RHEA:59520]
